Organism: Salmonella enterica subsp. enterica serovar Typhimurium str. 14028S. Proteins placed by automatic annotation (unreviewed entries).

Member: preQ1 synthase (EC 1.7.1.13). Genes: queF (STM14_3577, A0A0F6B642)
  7-aminomethyl-7-carbaguanine + 2 NADP(+) = 7-cyano-7-carbaguanine + 2 NADPH + 3 H(+) [RHEA:13409]
Member: tRNA-guanosine(34) preQ1 transglycosylase (EC 2.4.2.29). Genes: tgt (STM14_0480, A0A0F6AXM8)
  7-aminomethyl-7-carbaguanine + guanosine(34) in tRNA = 7-aminomethyl-7-carbaguanosine(34) in tRNA + guanine [RHEA:24104]
Member: S-adenosylmethionine:tRNA ribosyltransferase-isomerase (EC 2.4.99.17). Genes: queA (STM14_0478, A0A0F6AXM6)
  7-aminomethyl-7-carbaguanosine(34) in tRNA + S-adenosyl-L-methionine = epoxyqueuosine(34) in tRNA + adenine + L-methionine + 2 H(+) [RHEA:32155]
Member: epoxyqueuosine reductase (EC 1.17.99.6). Genes: yjeS (STM14_5236, A0A0F6BAL9)
  epoxyqueuosine(34) in tRNA + AH2 = queuosine(34) in tRNA + A + H2O [RHEA:32159]

Pathway: tRNA-queuosine biosynthesis (trna modification) in Salmonella enterica subsp. enterica serovar Typhimurium str. 14028S.
